# TGF-beta signaling pathway - Rhinopithecus roxellana (golden snub-nosed monkey)
KEGG pathway rro04350
Organism: Rhinopithecus roxellana (golden snub-nosed monkey) (Eukaryotes > Animals > Mammals > Primates)
Genes are placed on KEGG's reference pathway by orthology. The organism may not use every step.
Class: Environmental Information Processing > Signal transduction

The transforming growth factor-beta (TGF-beta) family members, which include TGF-betas, activins and bone morphogenetic proteins (BMPs), are structurally related secreted cytokines found in species ranging from worms and insects to mammals. A wide spectrum of cellular functions such as proliferation, apoptosis, differentiation and migration are regulated by TGF-beta family members. TGF-beta family member binds to the Type II receptor and recruits Type I, whereby Type II receptor phosphorylates and activates Type I. The Type I receptor, in turn, phosphorylates receptor-activated Smads ( R-Smads: Smad1, Smad2, Smad3, Smad5, and Smad8). Once phosphorylated, R-Smads associate with the co-mediator Smad, Smad4, and the heteromeric complex then translocates into the nucleus. In the nucleus, Smad complexes activate specific genes through cooperative interactions with other DNA-binding and coactivator (or co-repressor) proteins.

Interactions and regulation (reference wiring, genes placed by orthology):
  BMP2/BMP4/BMP6 activates BMPR1A/BMPR1B/ACVR1.
  BMPR1A/BMPR1B/ACVR1 activates SMAD1/SMAD5/SMAD9 by phosphorylation.
  BMPR1A/BMPR1B/ACVR1 binds BMPR2/ACVR2A and the complex of HJV + NEO1.
  INHBB activates BMPR1A/BMPR1B/ACVR1.
  The complex of SMAD4 + SMAD1/SMAD5/SMAD9 induces expression of HAMP.
  The complex of Fe3+ + 104675057 [TF] activates TFRC.
  TFRC activates the complex of TFR2 + HFE.
  The complex of TFR2 + HFE binds HJV.
  Fe3+ binds 104675057 [TF].
  NEO1 binds HJV.
  RGMA/RGMB binds BMPR1A/BMPR1B/ACVR1.
  SMAD1/SMAD5/SMAD9 activates SMAD4.
  HFE binds TFR2.
  GREM1/GREM2 inhibits BMP2 group (BMP2, BMP4, BMP5, BMP6, BMP7, BMP8B, GDF5, GDF6, GDF7, AMH, 104654915 [BMP8]).
  BMP2 group activates BMPR2/AMHR2.
  104679825 [NBL1] inhibits BMP2 group.
  CHRD inhibits BMP2 group.
  BMP2/BMP4 activates BMPR1A/BMPR1B/ACVR1.
  NOG inhibits BMP2 group.
  BAMBI inhibits BMPR1A/BMPR1B/ACVR1.
  The complex of SMAD4 + SMAD1/SMAD5/SMAD9 induces expression of ID1 group (ID1, ID2, ID3, ID4).
  MAPK1/MAPK3 inhibits SMAD1/SMAD5/SMAD9 and SMAD2/SMAD3.
  SMAD2/SMAD3 activates SMAD4.
  THBS1 inhibits LTBP1.
  LTBP1 inhibits TGFB1/TGFB2/TGFB3.
  TGFB1/TGFB2/TGFB3 activates TGFBR2.
  TGFBR2 activates RHOA and PPP2R1A group (PPP2R1A, PPP2R1B, PPP2CA, PPP2CB).
  PPP2R1A group activates RPS6KB1/RPS6KB2 by dephosphorylation.
  RHOA activates ROCK1.
  DCN inhibits TGFB1/TGFB2/TGFB3.
  IFNG indirectly activates SMAD6/SMAD7.
  SMAD6/SMAD7 inhibits SMAD2/SMAD3 and SMAD1/SMAD5/SMAD9.
  SMAD6/SMAD7 binds SMURF1/SMURF2.
  SMURF1/SMURF2 inhibits the complex of TGFBR2 + TGFBR1.
  TNF indirectly activates SMAD6/SMAD7.
  BAMBI inhibits TGFBR1.
  TGFBR1 activates SMAD2/SMAD3 by phosphorylation.
  ZFYVE9/ZFYVE16 dissociates from SMAD2/SMAD3.
  The complex of SMAD4 + SMAD2/SMAD3 activates the complex of 104671369 [TFDP1] group (104671369 [TFDP1], 115892000 [TFDP1], 115894564 [TFDP1], 115895835 [TFDP1]) + E2F4/E2F5 + RBL1.
  The complex of 104671369 [TFDP1] group + E2F4/E2F5 + RBL1 represses expression of MYC.
  MYC inhibits CDKN2B.
  The complex of SKP1/104677263 [SKP1] + CUL1 + RBX1 inhibits SMAD2/SMAD3.
  SKI binds the complex of NCOR1 + SKIL + HDAC1/HDAC2/104677352 [HDAC1_2] + SIN3A.
  The complex of SKI + NCOR1 + SKIL + HDAC1/HDAC2/104677352 [HDAC1_2] + SIN3A inhibits SMAD4.
  FMOD inhibits TGFB1/TGFB2/TGFB3.
  EMP3 binds TGFBR2.
  LRRC32/NRROS activates TGFB1/TGFB2/TGFB3 by binding.
  TGIF1/TGIF2/104673417 [TGIF1] inhibits SMAD2/SMAD3.
  The complex of SP1 + CREBBP/EP300 induces expression of CDKN2B.
  FST inhibits INHBA group (INHBA, INHBB, INHBC, INHBE).
  INHBA group activates ACVR2A/ACVR2B.
  INHBA group inhibits TGFB1/TGFB2/TGFB3 and NODAL.
  NODAL activates ACVR2A/ACVR2B.
  LEFTY2/104677103 [LEFTY] inhibits TGFB1/TGFB2/TGFB3 and NODAL.
  IGSF1 inhibits ACVR1/ACVR1B.
  ACVR1/ACVR1B activates SMAD2/SMAD3 by phosphorylation.
  BAMBI inhibits ACVR1/ACVR1B.
  ACVR1B/ACVR1C activates SMAD2/SMAD3 by phosphorylation.
  The complex of SMAD4 + SMAD2/SMAD3 induces expression of PITX2.

Genes:
  SKI (104653572): ski oncogene isoform X1 [K26503]
  ID4 (104653653): DNA-binding protein inhibitor ID-4 [K17695]
  ID1 (104653723): DNA-binding protein inhibitor ID-1 [K04680]
  TGIF1 (104654123): homeobox protein TGIF1 isoform X2 [K19383]
  ACVR1 (104654252): activin receptor type-1 [K04675; EC 2.7.11.30]
  CDKN2B (104654271): cyclin-dependent kinase 4 inhibitor B [K04685]
  HDAC1 (104654770): histone deacetylase 1 [K06067; EC 3.5.1.98]
  BMP8B (104654879): bone morphogenetic protein 8B [K16622]
  104654915: bone morphogenetic protein 8 [K16622]
  TGFBR2 (104655082): TGF-beta receptor type-2 isoform X1 [K04388; EC 2.7.11.30]
  ROCK1 (104655463): LOW QUALITY PROTEIN: rho-associated protein kinase 1 [K04514; EC 2.7.11.39]
  ACVR2A (104655489): activin receptor type-2A isoform X1 [K04670; EC 2.7.11.30]
  E2F4 (104655647): transcription factor E2F4 [K04682]
  RBL1 (104655806): retinoblastoma-like protein 1 isoform X1 [K04681]
  ID3 (104656128): DNA-binding protein inhibitor ID-3 [K17694]
  HDAC2 (104657112): histone deacetylase 2 isoform X1 [K06067; EC 3.5.1.98]
  TGFBR1 (104657765): TGF-beta receptor type-1 isoform X1 [K04674; EC 2.7.11.30]
  SMAD2 (104657832): mothers against decapentaplegic homolog 2 [K04500]
  FBN1 (104657944): fibrillin-1 isoform X2 [K06825]
  THBS1 (104659681): thrombospondin-1 [K16857]
  SMAD5 (104659781): mothers against decapentaplegic homolog 5 [K16790]
  PPP2CA (104659809): serine/threonine-protein phosphatase 2A catalytic subunit alpha isoform [K04382; EC 3.1.3.16]
  SKP1 (104659810): S-phase kinase-associated protein 1 [K03094]
  SMAD7 (104660000): mothers against decapentaplegic homolog 7 isoform X3 [K19631]
  SMAD1 (104660801): mothers against decapentaplegic homolog 1 [K04676]
  TNF (104661913): tumor necrosis factor isoform X1 [K03156]
  NODAL (104661983): nodal homolog [K04666]
  RGMB (104662035): RGM domain family member B [K06847]
  ACVR1C (104662237): activin receptor type-1C [K13568; EC 2.7.11.30]
  TGFB2 (104662252): transforming growth factor beta-2 proprotein isoform X1 [K13376]
  SMAD3 (104662580): mothers against decapentaplegic homolog 3 isoform X2 [K23605]
  SMAD6 (104662628): mothers against decapentaplegic homolog 6 [K04677]
  RPS6KB1 (104662932): ribosomal protein S6 kinase beta-1 isoform X1 [K04688; EC 2.7.11.1]
  INHBA (104663128): inhibin beta A chain [K04667]
  THSD4 (104663544): thrombospondin type-1 domain-containing protein 4 isoform X1 [K23377]
  HFE (104663612): hereditary hemochromatosis protein isoform X1 [K26535]
  BMP7 (104663775): bone morphogenetic protein 7 isoform X1 [K16621]
  IFNG (104664085): interferon gamma [K04687]
  CHRD (104664619): chordin isoform X1 [K04657]
  RPS6KB2 (104664740): ribosomal protein S6 kinase beta-2 isoform X1 [K04688; EC 2.7.11.1]
  LRRC32 (104665088): transforming growth factor beta activator LRRC32 [K26316]
  GREM1 (104666517): gremlin-1 [K23318]
  EMP3 (104666573): epithelial membrane protein 3 [K26257]
  CUL1 (104667014): cullin-1 [K03347]
  HAMP (104667111): hepcidin [K23106]
  RHOA (104667372): transforming protein RhoA [K04513]
  IGSF1 (104667855): immunoglobulin superfamily member 1 isoform X1 [K26168]
  PPP2CB (104668221): serine/threonine-protein phosphatase 2A catalytic subunit beta isoform [K04382; EC 3.1.3.16]
  RGMA (104668671): repulsive guidance molecule A isoform X1 [K23096]
  ACVR2B (104668728): activin receptor type-2B [K13596; EC 2.7.11.30]
  ZFYVE9 (104669133): zinc finger FYVE domain-containing protein 9 isoform X1 [K04679]
  BMP4 (104669157): bone morphogenetic protein 4 isoform X2 [K04662]
  SKIL (104669332): ski-like protein [K18499]
  LTBP1 (104669442): latent-transforming growth factor beta-binding protein 1 isoform X11 [K19559]
  AMHR2 (104670594): anti-Muellerian hormone type-2 receptor isoform X1 [K04672; EC 2.7.11.30]
  SP1 (104670595): transcription factor Sp1 [K04684]
  ACVR1B (104670653): activin receptor type-1B [K13567; EC 2.7.11.30]
  HJV (104671038): hemojuvelin isoform X1 [K23100]
  104671369: transcription factor Dp-1 isoform X1 [K04683]
  AMH (104671445): muellerian-inhibiting factor [K04665]
  GDF6 (104671563): growth/differentiation factor 6 [K20012]
  SMURF1 (104672074): E3 ubiquitin-protein ligase SMURF1 isoform X1 [K04678; EC 2.3.2.26]
  CREBBP (104672289): CREB-binding protein isoform X1 [K04498; EC 2.3.1.48]
  FST (104672474): follistatin isoform X1 [K04661]
  INHBB (104672615): inhibin beta B chain [K22687]
  PPP2R1A (104672685): serine/threonine-protein phosphatase 2A 65 kDa regulatory subunit A alpha isoform [K03456]
  SMAD4 (104672916): mothers against decapentaplegic homolog 4 [K04501]
  EP300 (104673260): histone acetyltransferase p300 [K04498; EC 2.3.1.48]
  104673417: homeobox protein TGIF1-like [K19383]
  RBX1 (104673455): E3 ubiquitin-protein ligase RBX1 isoform X1 [K03868; EC 2.3.2.32]
  TFR2 (104673622): transferrin receptor protein 2 isoform X2 [K23910]
  FMOD (104674485): fibromodulin [K08121]
  MYC (104674798): myc proto-oncogene protein [K04377]
  104675057: serotransferrin isoform X1 [K14736]
  ID2 (104675219): DNA-binding protein inhibitor ID-2 [K17693]
  SMURF2 (104675498): E3 ubiquitin-protein ligase SMURF2 isoform X1 [K04678; EC 2.3.2.26]
  BMPR1A (104675832): bone morphogenetic protein receptor type-1A [K04673; EC 2.7.11.30]
  NOG (104675989): noggin [K04658]
  TGFB1 (104676086): transforming growth factor beta-1 proprotein isoform X2 [K13375]
  NRROS (104676376): transforming growth factor beta activator LRRC33 [K26317]
  TFRC (104676388): transferrin receptor protein 1 [K06503]
  BAMBI (104676563): BMP and activin membrane-bound inhibitor homolog [K10162]
  BMP6 (104676834): bone morphogenetic protein 6 [K16620]
  E2F5 (104676866): transcription factor E2F5 isoform X1 [K04682]
  MAPK1 (104676897): mitogen-activated protein kinase 1 [K04371; EC 2.7.11.24]
  SIN3A (104676998): paired amphipathic helix protein Sin3a [K11644]
  104677103: left-right determination factor [K04668]
  LEFTY2 (104677224): left-right determination factor 2 isoform X1 [K04668]
  104677263: S-phase kinase-associated protein 1 [K03094]
  PPP2R1B (104677337): serine/threonine-protein phosphatase 2A 65 kDa regulatory subunit A beta isoform isoform X1 [K03456]
  104677352: histone deacetylase 1-like [K06067; EC 3.5.1.98]
  TGFB3 (104677599): transforming growth factor beta-3 proprotein isoform X1 [K13377]
  GDF7 (104677898): growth/differentiation factor 7 isoform X1 [K20013]
  SMAD9 (104677938): mothers against decapentaplegic homolog 9 isoform X1 [K16791]
  NEO1 (104678067): neogenin isoform X1 [K06766]
  DCN (104678612): decorin [K04660]
  GREM2 (104679198): gremlin-2 [K23318]
  104679825: neuroblastoma suppressor of tumorigenicity 1 [K19558]
  BMPR1B (104679852): bone morphogenetic protein receptor type-1B isoform X1 [K13578; EC 2.7.11.30]
  ZFYVE16 (104680178): zinc finger FYVE domain-containing protein 16 isoform X1 [K04679]
  GDF5 (104680529): growth/differentiation factor 5 [K04664]
  TGIF2 (104680550): homeobox protein TGIF2 [K19553]
  BMPR2 (104680809): bone morphogenetic protein receptor type-2 isoform X1 [K04671; EC 2.7.11.30]
  MAPK3 (104681150): LOW QUALITY PROTEIN: mitogen-activated protein kinase 3 [K04371; EC 2.7.11.24]
  NCOR1 (104681440): nuclear receptor corepressor 1 isoform X7 [K04650]
  BMP2 (104681477): bone morphogenetic protein 2 [K21283]
  BMP5 (104681595): bone morphogenetic protein 5 [K04663]
  INHBE (104682365): inhibin beta E chain [K22689]
  INHBC (104682366): inhibin beta C chain [K22688]
  PITX2 (104682426): pituitary homeobox 2 isoform X1 [K04686]
  115892000: transcription factor Dp-1-like [K04683]
  115894564: transcription factor Dp-1-like [K04683]
  115895835: transcription factor Dp-1-like [K04683]

Compounds on the reference map, across all species:
Fe3+

Related pathways:
  MAPK signaling pathway; Cell cycle; Ubiquitin mediated proteolysis; Apoptosis
